A KEGG organism pathway
Organism: Phlebotomus papatasi (Eukaryotes > Animals > Insects > Diptera)
Derived from the reference map by orthology, which does not show that the pathway is active here.
Only part of this genome's gene assignments is listed here.

## Reaction sequence 1
Step 1: 1-Phosphatidyl-D-myo-inositol => 1-Phosphatidyl-1D-myo-inositol 4-phosphate. ATP + 1-Phosphatidyl-D-myo-inositol <=> ADP + 1-Phosphatidyl-1D-myo-inositol 4-phosphate (R03361, EC 2.7.1.67). Catalysed by phosphatidylinositol 4-kinase A: Pi4KIIIalpha (129803088); phosphatidylinositol 4-kinase type 2: Pi4KIIalpha (129809479); phosphatidylinositol 4-kinase B: fwd (129804240).
Step 2: 1-Phosphatidyl-1D-myo-inositol 4-phosphate => 1-Phosphatidyl-D-myo-inositol 4,5-bisphosphate. ATP + 1-Phosphatidyl-1D-myo-inositol 4-phosphate <=> ADP + 1-Phosphatidyl-D-myo-inositol 4,5-bisphosphate (R03469, EC 2.7.1.68). Catalysed by 1-phosphatidylinositol-4-phosphate 5-kinase: PIP5K59B (129804752).
Step 3: 1-Phosphatidyl-D-myo-inositol 4,5-bisphosphate => D-myo-Inositol 1,4,5-trisphosphate. 1-Phosphatidyl-D-myo-inositol 4,5-bisphosphate + H2O <=> D-myo-Inositol 1,4,5-trisphosphate + 1,2-Diacyl-sn-glycerol (R03435, EC 3.1.4.11). Catalysed by phosphatidylinositol phospholipase C, gamma-1: sl (129809655); phosphatidylinositol phospholipase C, beta: Plc21C (129807149); phosphatidylinositol phospholipase C, epsilon: 129800021.
Step 4: D-myo-Inositol 1,4,5-trisphosphate => 1D-myo-Inositol 1,3,4,5-tetrakisphosphate. ATP + D-myo-Inositol 1,4,5-trisphosphate <=> ADP + 1D-myo-Inositol 1,3,4,5-tetrakisphosphate (R03433, EC 2.7.1.127). Catalysed by 1D-myo-inositol-triphosphate 3-kinase: IP3K1 (129807932).

## Reaction sequence 2 (genes listed for only part of it)
Step 1: 1D-myo-Inositol 1,3,4,5-tetrakisphosphate => 1D-myo-Inositol 1,3,4-trisphosphate. 1D-myo-Inositol 1,3,4,5-tetrakisphosphate + H2O <=> 1D-myo-Inositol 1,3,4-trisphosphate + Orthophosphate (R03430, EC 3.1.3.56). Catalysed by inositol polyphosphate 5-phosphatase INPP5A: 5PtaseI (129805472); inositol polyphosphate 5-phosphatase INPP5J/K: 129801842.
Step 2: 1D-myo-Inositol 1,3,4-trisphosphate => D-myo-Inositol 3,4-bisphosphate. 1D-myo-Inositol 1,3,4-trisphosphate + H2O <=> D-myo-Inositol 3,4-bisphosphate + Orthophosphate (R03427, EC 3.1.3.57). Catalysed by inositol polyphosphate 1-phosphatase: Ipp (129809892).
Step 3: D-myo-Inositol 3,4-bisphosphate => 1D-myo-Inositol 3-phosphate. D-myo-Inositol 3,4-bisphosphate + H2O <=> 1D-myo-Inositol 3-phosphate + Orthophosphate (R04372, EC 3.1.3.66). Catalysed by inositol polyphosphate-4-phosphatase: 129807473.
Step 4: 1D-myo-Inositol 3-phosphate => myo-Inositol. Reaction R01187.

## Reaction sequence 3 (genes listed for only part of it)
Step 1: 1D-myo-Inositol 1,3,4-trisphosphate => 1D-myo-Inositol 1,3,4,6-tetrakisphosphate. Reaction R03429.
Step 2: 1D-myo-Inositol 1,3,4,6-tetrakisphosphate => 1D-myo-Inositol 1,3,4,5,6-pentakisphosphate. ATP + 1D-myo-Inositol 1,3,4,6-tetrakisphosphate <=> ADP + 1D-myo-Inositol 1,3,4,5,6-pentakisphosphate (R03478, EC 2.7.1.140). Catalysed by inositol-polyphosphate multikinase: 129800259.
Step 3: 1D-myo-Inositol 1,3,4,5,6-pentakisphosphate => Phytic acid. Phytic acid + ADP <=> 1D-myo-Inositol 1,3,4,5,6-pentakisphosphate + ATP (R05202, EC 2.7.1.158). Catalysed by inositol-pentakisphosphate 2-kinase: Ipk1 (129806923).

## Further reactions
* 1-Phosphatidyl-D-myo-inositol => Inositol 1-phosphate. 1-Phosphatidyl-D-myo-inositol + H2O <=> Inositol 1-phosphate + 1,2-Diacyl-sn-glycerol (R03332, EC 3.1.4.11). Catalysed by phosphatidylinositol phospholipase C, gamma-1: sl; phosphatidylinositol phospholipase C, beta: Plc21C; phosphatidylinositol phospholipase C, epsilon: 129800021.
* 3-Oxopropanoate => Acetyl-CoA. 3-Oxopropanoate + CoA + NAD+ <=> Acetyl-CoA + CO2 + NADH + H+ (R00705, EC 1.2.1.18, 1.2.1.27). Catalysed by malonate-semialdehyde dehydrogenase (acetylating) / methylmalonate-semialdehyde dehydrogenase: 129809544.
* 3-Oxopropanoate => Acetyl-CoA. 3-Oxopropanoate + CoA + NADP+ <=> Acetyl-CoA + CO2 + NADPH + H+ (R00706, EC 1.2.1.18). Catalysed by malonate-semialdehyde dehydrogenase (acetylating) / methylmalonate-semialdehyde dehydrogenase: 129809544.
* Glycerone phosphate => D-Glyceraldehyde 3-phosphate. D-Glyceraldehyde 3-phosphate <=> Glycerone phosphate (R01015, EC 5.3.1.1). Catalysed by triosephosphate isomerase (TIM): Tpi (129798718).
* myo-Inositol => D-Glucuronate. myo-Inositol + Oxygen <=> D-Glucuronate + H2O (R01184, EC 1.13.99.1). Catalysed by inositol oxygenase: 129810151.
* myo-Inositol => 1-Phosphatidyl-D-myo-inositol. CDP-diacylglycerol + myo-Inositol <=> CMP + 1-Phosphatidyl-D-myo-inositol (R01802, EC 2.7.8.11). Catalysed by CDP-diacylglycerol--inositol 3-phosphatidyltransferase: Pis (129809730).
* 1-Phosphatidyl-D-myo-inositol => 1-Phosphatidyl-1D-myo-inositol 3-phosphate. ATP + 1-Phosphatidyl-D-myo-inositol <=> ADP + 1-Phosphatidyl-1D-myo-inositol 3-phosphate (R03362, EC 2.7.1.137, 2.7.1.154). Catalysed by phosphatidylinositol 3-kinase: Pi3K59F (129809423); phosphatidylinositol-4-phosphate 3-kinase: Pi3K68D (129802984).
* 1-Phosphatidyl-1D-myo-inositol 3-phosphate => 1-Phosphatidyl-D-myo-inositol. 1-Phosphatidyl-1D-myo-inositol 3-phosphate + H2O <=> 1-Phosphatidyl-D-myo-inositol + Orthophosphate (R03363, EC 3.1.3.67). Catalysed by phosphatidylinositol-3,4,5-trisphosphate 3-phosphatase and dual-specificity protein phosphatase PTEN: Pten (129805570).
* Phosphatidylinositol-3,4,5-trisphosphate => 1-Phosphatidyl-D-myo-inositol 4,5-bisphosphate. Phosphatidylinositol-3,4,5-trisphosphate + H2O <=> 1-Phosphatidyl-D-myo-inositol 4,5-bisphosphate + Orthophosphate (R04513, EC 3.1.3.67). Catalysed by phosphatidylinositol-3,4,5-trisphosphate 3-phosphatase and dual-specificity protein phosphatase PTEN: Pten.
* 1-Phosphatidyl-D-myo-inositol 4,5-bisphosphate => 1-Phosphatidyl-1D-myo-inositol 4-phosphate. 1-Phosphatidyl-D-myo-inositol 4,5-bisphosphate + H2O <=> 1-Phosphatidyl-1D-myo-inositol 4-phosphate + Orthophosphate (R04404, EC 3.1.3.36). Catalysed by inositol polyphosphate 5-phosphatase INPP5B/F: Ocrl (129806246); inositol polyphosphate 5-phosphatase INPP5E: INPP5E (129801361); synaptojanin: Synj (129807143).
* 1-Phosphatidyl-1D-myo-inositol 4-phosphate => 1-Phosphatidyl-1D-myo-inositol 3,4-bisphosphate. ATP + 1-Phosphatidyl-1D-myo-inositol 4-phosphate <=> ADP + 1-Phosphatidyl-1D-myo-inositol 3,4-bisphosphate (R05795, EC 2.7.1.154). Catalysed by phosphatidylinositol-4-phosphate 3-kinase: Pi3K68D.
* 1-Phosphatidyl-1D-myo-inositol 3,4-bisphosphate => 1-Phosphatidyl-1D-myo-inositol 3-phosphate. 1-Phosphatidyl-1D-myo-inositol 3,4-bisphosphate + H2O <=> 1-Phosphatidyl-1D-myo-inositol 3-phosphate + Orthophosphate (R07299, EC 3.1.3.66). Catalysed by inositol polyphosphate-4-phosphatase: 129807473.
* 1-Phosphatidyl-1D-myo-inositol 3-phosphate => 1-Phosphatidyl-1D-myo-inositol 3,5-bisphosphate. ATP + 1-Phosphatidyl-1D-myo-inositol 3-phosphate <=> ADP + 1-Phosphatidyl-1D-myo-inositol 3,5-bisphosphate (R05802, EC 2.7.1.150). Catalysed by 1-phosphatidylinositol-3-phosphate 5-kinase: fab1 (129804412).
* 1-Phosphatidyl-1D-myo-inositol 3,5-bisphosphate => 1-Phosphatidyl-1D-myo-inositol 5-phosphate. 1-Phosphatidyl-1D-myo-inositol 3,5-bisphosphate + H2O <=> 1-Phosphatidyl-1D-myo-inositol 5-phosphate + Orthophosphate (R10928, EC 3.1.3.95). Catalysed by myotubularin-related protein 1/2: mtm (129806908); myotubularin-related protein 3/4: 129804613; myotubularin-related protein 6/7/8: Mtmr6 (129801053); myotubularin-related protein 14: EDTP (129798189).
* 1-Phosphatidyl-D-myo-inositol 4,5-bisphosphate => Phosphatidylinositol-3,4,5-trisphosphate. ATP + 1-Phosphatidyl-D-myo-inositol 4,5-bisphosphate <=> ADP + Phosphatidylinositol-3,4,5-trisphosphate (R04545, EC 2.7.1.153). Catalysed by phosphatidylinositol-4,5-bisphosphate 3-kinase catalytic subunit alpha/beta/delta: Pi3K92E (129804305).
* Phosphatidylinositol-3,4,5-trisphosphate => 1-Phosphatidyl-1D-myo-inositol 3,4-bisphosphate. Phosphatidylinositol-3,4,5-trisphosphate + H2O <=> 1-Phosphatidyl-1D-myo-inositol 3,4-bisphosphate + Orthophosphate (R09827, EC 3.1.3.36). Catalysed by inositol polyphosphate 5-phosphatase INPP5B/F: Ocrl; inositol polyphosphate 5-phosphatase INPP5E: INPP5E; synaptojanin: Synj.
* 1-Phosphatidyl-1D-myo-inositol 3,5-bisphosphate => 1-Phosphatidyl-1D-myo-inositol 3-phosphate. 1-Phosphatidyl-1D-myo-inositol 3,5-bisphosphate + H2O <=> 1-Phosphatidyl-1D-myo-inositol 3-phosphate + Orthophosphate (R12124, EC 3.1.3.-). Catalysed by phosphatidylinositol 3,5-bisphosphate 5-phosphatase: FIG4 (129805589).
* 1-Phosphatidyl-1D-myo-inositol 4-phosphate => 1-Phosphatidyl-D-myo-inositol. 1-Phosphatidyl-1D-myo-inositol 4-phosphate + H2O <=> 1-Phosphatidyl-D-myo-inositol + Orthophosphate (R11680, EC 3.1.3.-). Catalysed by phosphatidylinositol 4-phosphatase: Sac1 (129805543); phosphatidylinositol 4-phosphatase: sp3 (129799826).
* D-myo-Inositol 1,4,5-trisphosphate => 1D-myo-Inositol 1,4-bisphosphate. D-myo-Inositol 1,4,5-trisphosphate + H2O <=> 1D-myo-Inositol 1,4-bisphosphate + Orthophosphate (R03394, EC 3.1.3.56). Catalysed by inositol polyphosphate 5-phosphatase INPP5A: 5PtaseI; inositol polyphosphate 5-phosphatase INPP5J/K: 129801842.
* 1D-myo-Inositol 1,4-bisphosphate => myo-Inositol 4-phosphate. 1D-myo-Inositol 1,4-bisphosphate + H2O <=> myo-Inositol 4-phosphate + Orthophosphate (R03393, EC 3.1.3.57). Catalysed by inositol polyphosphate 1-phosphatase: Ipp.
* D-myo-Inositol 1,4,5-trisphosphate => 1D-myo-Inositol 1,4,5,6-tetrakisphosphate. ATP + D-myo-Inositol 1,4,5-trisphosphate <=> ADP + 1D-myo-Inositol 1,4,5,6-tetrakisphosphate (R05800, EC 2.7.1.151). Catalysed by inositol-polyphosphate multikinase: 129800259.
* 1D-myo-Inositol 1,4,5,6-tetrakisphosphate => 1D-myo-Inositol 1,3,4,5,6-pentakisphosphate. ATP + 1D-myo-Inositol 1,4,5,6-tetrakisphosphate <=> ADP + 1D-myo-Inositol 1,3,4,5,6-pentakisphosphate (R05801, EC 2.7.1.151). Catalysed by inositol-polyphosphate multikinase: 129800259.
* Phytic acid => 1-Diphosinositol pentakisphosphate. ATP + Phytic acid <=> ADP + 1-Diphosinositol pentakisphosphate (R05799, EC 2.7.4.24). Catalysed by inositol-hexakisphosphate/diphosphoinositol-pentakisphosphate 1-kinase: l(1)G0196 (129806972).
* 1-Diphosinositol pentakisphosphate => 1D-myo-Inositol 1,5-bis(diphosphate) 2,3,4,6-tetrakisphosphate. ATP + 1-Diphosinositol pentakisphosphate <=> ADP + 1D-myo-Inositol 1,5-bis(diphosphate) 2,3,4,6-tetrakisphosphate (R10548, EC 2.7.4.21). Catalysed by inositol-hexakisphosphate 5-kinase: Ip6k (129803342).
* Phytic acid => 5-PP-InsP5. ATP + Phytic acid <=> ADP + 5-PP-InsP5 (R09087, EC 2.7.4.21). Catalysed by inositol-hexakisphosphate 5-kinase: Ip6k.
* 5-PP-InsP5 => 1D-myo-Inositol 1,5-bis(diphosphate) 2,3,4,6-tetrakisphosphate. ATP + 5-PP-InsP5 <=> ADP + 1D-myo-Inositol 1,5-bis(diphosphate) 2,3,4,6-tetrakisphosphate (R08964, EC 2.7.4.24). Catalysed by inositol-hexakisphosphate/diphosphoinositol-pentakisphosphate 1-kinase: l(1)G0196.
* D-Glucose 6-phosphate <=> 1D-myo-Inositol 3-phosphate (R07324, EC 5.5.1.4). Catalysed by myo-inositol-1-phosphate synthase: Inos (129801943).

The pathway described above: Inositol phosphate metabolism - Phlebotomus papatasi
KEGG pathway ppap00562
Class: Metabolism > Carbohydrate metabolism

## Modules complete in this genome
* Inositol phosphate metabolism, PI=> PIP2 => Ins(1,4,5)P3 => Ins(1,3,4,5)P4 (M00130)
